Biotin biosynthesis in Snuella sedimenti

Class: Cofactor biosynthesis. Proteins placed by automatic annotation (unreviewed entries).

Sub-pathway: 7,8-diaminononanoate from 8-amino-7-oxononanoate (SAM route)
Step 1 of 1: adenosylmethionine--8-amino-7-oxononanoate transaminase (EC 2.6.1.62). Genes: bioA (JF259_15520, A0A8J7J438)
  (8S)-8-amino-7-oxononanoate + S-adenosyl-L-methionine = S-adenosyl-4-methylsulfanyl-2-oxobutanoate + (7R,8S)-7,8-diammoniononanoate [RHEA:16861]

Sub-pathway: biotin from 7,8-diaminononanoate
Step 1 of 2: dethiobiotin synthase (EC 6.3.3.3). Genes: bioD (JF259_15515, A0A8J7LUD2)
  (7R,8S)-7,8-diammoniononanoate + CO2 + ATP = (4R,5S)-dethiobiotin + ADP + phosphate + 3 H(+) [RHEA:15805]
Step 2 of 2: biotin synthase (EC 2.8.1.6). Genes: bioB (JF259_05510, A0A8J7IVB6)
  (4R,5S)-dethiobiotin + (sulfur carrier)-SH + 2 reduced [2Fe-2S]-[ferredoxin] + 2 S-adenosyl-L-methionine = (sulfur carrier)-H + biotin + 2 5'-deoxyadenosine + 2 L-methionine + 2 oxidized [2Fe-2S]-[ferredoxin] [RHEA:22060]
